5,6,7,8-tetrahydromethanopterin biosynthesis in candidate division MSBL1 archaeon SCGC-AAA382C18

Class: Cofactor biosynthesis. Proteins placed by automatic annotation (unreviewed entries).

Member: beta-ribofuranosylphenol 5'-phosphate synthase (EC 2.4.2.54). Genes: AKJ52_00315 (A0A133VLV8)
  5-phospho-alpha-D-ribose 1-diphosphate + 4-hydroxybenzoate + H(+) = 4-(beta-D-ribofuranosyl)phenol 5'-phosphate + CO2 + diphosphate [RHEA:48556]
